L-methionine biosynthesis via de novo pathway in Nonomuraea zeae

Class: Amino-acid biosynthesis. Proteins placed by automatic annotation (unreviewed entries).

Sub-pathway: L-homoserine from L-aspartate
Step 1 of 3: aspartate kinase (EC 2.7.2.4). Genes: ETD85_16325 (A0A5S4GPR5)
  L-aspartate + ATP = 4-phospho-L-aspartate + ADP [RHEA:23776]
Step 3 of 3: homoserine dehydrogenase (EC 1.1.1.3). Genes: ETD85_04025 (A0A5S4H0J0)
  L-homoserine + NAD(+) = L-aspartate 4-semialdehyde + NADH + H(+) [RHEA:15757]
  L-homoserine + NADP(+) = L-aspartate 4-semialdehyde + NADPH + H(+) [RHEA:15761]
Step 3 of 3: homoserine dehydrogenase (EC 1.1.1.3). Genes: ETD85_06310 (A0A5S4HGE9)
  L-homoserine + NADP(+) = L-aspartate 4-semialdehyde + NADPH + H(+) [RHEA:15761]

Sub-pathway: L-methionine from L-homocysteine (MetH route)
Step 1 of 1: methionine synthase (EC 2.1.1.13). Genes: metH (ETD85_56600, A0A5S4FC67)
  (6S)-5-methyl-5,6,7,8-tetrahydrofolate + L-homocysteine = (6S)-5,6,7,8-tetrahydrofolate + L-methionine [RHEA:11172]

Not placed at a step:
Other members. Genes: metE (ETD85_24225, A0A5S4GG03)
